Organism: Citrus clementina
Source: MapMan bin assignment (PLAZA 5.0)

Genes assigned to this bin (1):
- LOC18053945 (HBS1-like protein)

MapMan bin: RNA processing > RNA surveillance > exosome complex > associated co-factor activities > SUPERKILLER (SKI) regulation complex > associated EXO9 interaction GTPase (SKI7)
Identifier: 16.4.1.2.6.4
Parent bin: RNA processing > RNA surveillance > exosome complex > associated co-factor activities > SUPERKILLER (SKI) regulation complex
